# Protein processing in endoplasmic reticulum - Halyomorpha halys (brown marmorated stink bug)
KEGG pathway hhal04141
Organism: Halyomorpha halys (brown marmorated stink bug) (Eukaryotes > Animals > Insects > other Insecta)
Derived from the reference map by orthology, which does not show that the pathway is active here.
Class: Genetic Information Processing > Folding, sorting and degradation

[Interactions and regulation (reference wiring, genes placed by orthology)]
  Sec13 binds Sec23/Sec24AB/Sec24CD and Sar1.
  106685985 [PREB] activates Sar1.
  Ero1L activates Pdi/CaBP1/prtp.
  106683870 [BCAP31] binds the complex of l(1)G0320/SsRbeta/Tapdelta + Sec61alpha/Sec61beta/106686228 [SEC61G].
  Svip inhibits 106677608 [NSFL1C] and Npl4.
  Svip binds TER94/106692694 [VCP].
  106677608 [NSFL1C] binds TER94/106692694 [VCP].
  Npl4 binds TER94/106692694 [VCP] and 106685231 [UFD1].
  eIF2alpha activates crc.
  106689628 [WFS1] inhibits Atf6.
  Ire1 activates Xbp1.

[Genes]
  106688601: dolichyl-diphosphooligosaccharide---protein glycosyltransferase subunit 4 [K00730]
  GCS1 (106690855): mannosyl-oligosaccharide glucosidase [K01228; EC 3.2.1.106]
  alpha-Man-Ia (106677810): mannosyl-oligosaccharide 1,2-alpha-mannosidase IA [K01230; EC 3.2.1.113]
  Pngl (106679684): peptide-N4-(N-acetyl-beta-glucosaminyl)asparagine amidase [K01456; EC 3.5.1.52]
  SkpA (106683441): S-phase kinase-associated protein 1 [K03094]
  eIF2alpha (106681723): eukaryotic translation initiation factor 2 subunit 1 [K03237]
  106678737: heat shock protein 68 [K03283]
  106680039: heat shock-related 70 kDa protein 2 [K03283]
  106680076: heat shock 70 kDa protein cognate 2 [K03283]
  106684168: major heat shock 70 kDa protein Ba [K03283]
  106684331: heat shock 70 kDa protein cognate 4 [K03283]
  106688226: heat shock protein 68 [K03283]
  106688975: major heat shock 70 kDa protein Ba [K03283]
  112210018: major heat shock 70 kDa protein Ba [K03283]
  Cul1 (106687639): cullin 1 [K03347]
  Roc1a (106682125): RING-box protein 1A [K03868; EC 2.3.2.32]
  106685417: heat shock protein 83 [K04079]
  106686267: heat shock protein 83 [K04079]
  crc (106679557): cyclic AMP-dependent transcription factor ATF-4 [K04374]
  Ask1 (106686083): mitogen-activated protein kinase kinase kinase 5 [K04426; EC 2.7.11.25]
  bsk (106685067): stress-activated protein kinase JNK [K04440; EC 2.7.11.24]
  106685068: mitogen-activated protein kinase 9-like [K04440; EC 2.7.11.24]
  Ubqn (106686374): ubiquilin [K04523]
  106684000: ubiquitin-conjugating enzyme E2 J2 [K04554; EC 2.3.2.23]
  Ubc7 (106677729): ubiquitin-conjugating enzyme E2 G2 [K04555; EC 2.3.2.23]
  park (106680820): parkin [K04556; EC 2.3.2.31]
  Tapdelta (106683231): translocon-associated protein subunit delta [K04571]
  GCS2alpha (106679031): mannosyl-oligosaccharide alpha-1,3-glucosidase [K05546; EC 3.2.1.207]
  cnc (106678916): nuclear factor erythroid 2-related factor 2 [K05638]
  eff (106681770): ubiquitin-conjugating enzyme E2 D [K06689; EC 2.3.2.23]
  Stt3A (106683782): dolichyl-diphosphooligosaccharide--protein glycosyltransferase subunit STT3A [K07151; EC 2.4.99.18]
  Stt3B (106686144): dolichyl-diphosphooligosaccharide--protein glycosyltransferase subunit STT3B isoform X1 [K07151; EC 2.4.99.18]
  106686228: protein transport protein SEC61 subunit gamma and related proteins [K07342]
  S2P (106684514): S2P endopeptidase [K07765; EC 3.4.24.85]
  Sar1 (106685615): GTP-binding protein SAR1 [K07953; EC 3.6.5.-]
  106680967: calmegin isoform X2 [K08054]
  ERp60 (106677432): protein disulfide-isomerase A3 [K08056; EC 5.3.4.1]
  Calr (106681650): calreticulin [K08057]
  S1P (106681599): membrane-bound transcription factor site-1 protease [K08653; EC 3.4.21.112]
  Ire1 (106680133): serine/threonine-protein kinase/endoribonuclease IRE1 [K08852; EC 2.7.11.1, 3.1.26.-]
  Xbp1 (106683646): X box-binding protein 1 [K09027]
  Atf6 (106678589): cyclic AMP-dependent transcription factor ATF-6 beta [K09049]
  Sec61beta (106682062): protein transport protein SEC61 subunit beta [K09481]
  Hsc70Cb (106683458): heat shock 70 kDa protein 4 [K09485]
  Grp170 (106687064): hypoxia up-regulated protein 1 isoform X2 [K09486]
  Gp93 (106681661): endoplasmin [K09487]
  Hsc70-3 (106684057): endoplasmic reticulum chaperone BiP [K09490; EC 5.6.1.10]
  Droj2 (106688300): dnaJ homolog subfamily A member 1 [K09502]
  106684599: dnaJ homolog subfamily A member 2 [K09503]
  106681414: dnaJ protein homolog 1 [K09507]
  shv (106682673): dnaJ homolog shv [K09517]
  106681457: dnaJ homolog subfamily B member 12 [K09518]
  106678412: uncharacterized protein F54F2.9 [K09521]
  P58IPK (106677514): dnaJ homolog subfamily C member 3 [K09523]
  Csp (106692619): dnaJ homolog subfamily C member 5 isoform X3 [K09525]
  106681393: dnaJ homolog subfamily C member 10 [K09530; EC 1.8.4.-]
  Sec63 (106688666): translocation protein SEC63 homolog [K09540]
  106686943: uncharacterized protein isoform X1 [K09541]
  106677399: alpha-crystallin A chain [K09542]
  106679689: protein lethal(2)essential for life [K09542]
  106684541: protein lethal(2)essential for life isoform X1 [K09542]
  106689740: protein lethal(2)essential for life [K09542]
  106689794: alpha-crystallin A chain isoform X1 [K09542]
  106690351: protein lethal(2)essential for life [K09542]
  106690355: alpha-crystallin A chain [K09542]
  106691502: protein lethal(2)essential for life-like [K09542]
  106677645: BAG family molecular chaperone regulator 2 [K09556]
  STUB1 (106684698): E3 ubiquitin-protein ligase CHIP [K09561; EC 2.3.2.27]
  106691367: hsp70-binding protein 1 isoform X1 [K09562]
  Pdi (106678635): protein disulfide-isomerase isoform X1 [K09580; EC 5.3.4.1]
  CaBP1 (106686982): protein disulfide-isomerase A6 homolog [K09584; EC 5.3.4.1]
  ergic53 (106692813): lectin, mannose-binding 1 [K10080]
  106682633: lectin, mannose-binding 2 [K10082]
  Edem1 (106690654): ER degradation enhancer, mannosidase alpha-like 2 [K10085]
  Edem2 (106691191): ER degradation enhancer, mannosidase alpha-like 3 [K10086]
  106688720: ubiquitin-conjugating enzyme E2 G1 [K10575; EC 2.3.2.23]
  106691531: ubiquitin-conjugating enzyme E2 J1 [K10578; EC 2.3.2.23]
  Ube4B (106678733): ubiquitin conjugation factor E4 B [K10597; EC 2.3.2.27]
  106692319: E3 ubiquitin-protein ligase MARCH6 [K10661; EC 2.3.2.27]
  106692807: E3 ubiquitin-protein ligase RNF5/185 [K10666; EC 2.3.2.27]
  Rad23 (106684148): UV excision repair protein RAD23 homolog B [K10839]
  Ero1L (106690106): ERO1-like protein alpha [K10950; EC 1.8.4.-]
  Sec61alpha (106682683): protein transport protein SEC61 subunit alpha [K10956]
  Der-1 (106684442): Derlin-1 [K11519]
  Uggt (106682862): UDP-glucose:glycoprotein glucosyltransferase [K11718; EC 2.4.1.-]
  106688390: ataxin-3 [K11863; EC 3.4.22.-]
  Trp1 (106688129): translocation protein SEC62 [K12275]
  106680009: dolichyl-diphosphooligosaccharide---protein glycosyltransferase subunit 1 (ribophorin I) [K12666]
  OstDelta (106692473): dolichyl-diphosphooligosaccharide--protein glycosyltransferase subunit 2 [K12667]
  Dad1 (106684770): dolichyl-diphosphooligosaccharide--protein glycosyltransferase subunit DAD1 [K12668]
  Ost48 (106679340): dolichyl-diphosphooligosaccharide--protein glycosyltransferase 48 kDa subunit [K12670]
  l(1)G0320 (106681216): translocon-associated protein subunit alpha [K13249]
  SsRbeta (106686691): translocon-associated protein subunit beta [K13250]
  TER94 (106691636): transitional endoplasmic reticulum ATPase [K13525]
  106692694: transitional endoplasmic reticulum ATPase [K13525]
  Yod1 (106679829): ubiquitin thioesterase OTU1 [K13719; EC 3.1.2.-]
  prtp (106684317): thioredoxin domain-containing protein 5 homolog [K13984; EC 5.3.4.1]
  Der-2 (106687810): Derlin-2/3 [K13989]
  Sil1 (106685788): nucleotide exchange factor SIL1 [K14001]
  106685985: prolactin regulatory element-binding protein [K14003]
  Sec13 (106690725): protein transport protein SEC13 [K14004]
  Sec23 (106685226): protein transport protein SEC23 [K14006]
  Sec24AB (106681270): protein transport protein SEC24 [K14007]
  Sec24CD (106686084): protein transport protein SEC24 [K14007]
  106682465: endoplasmic reticulum lectin 1 [K14008]
  106683870: B-cell receptor-associated protein 31 [K14009]
  TRAM (106687991): translocating chain-associated membrane protein 1 [K14010]
  106677608: UBX domain-containing protein 1 [K14012]
  Svip (106677260): small VCP/p97-interacting protein [K14014]
  Npl4 (106683064): nuclear protein localization protein 4 [K14015]
  106685231: ubiquitin fusion degradation protein 1 [K14016]
  106689895: phospholipase A-2-activating protein [K14018]
  106689628: wolframin [K14020]
  106685858: selenoprotein S [K14025]
  Hrd3 (106686526): SEL1 protein [K14026]
  Ostgamma (106682441): tumor suppressor candidate 3 [K19478]
  alpha-Man-Ib (106684496): endoplasmic reticulum mannosyl-oligosaccharide 1,2-alpha-mannosidase [K23741; EC 3.2.1.209]
  106684582: oligosaccharyltransferase complex subunit OSTC [K26501]
  kud (106690526): transmembrane protein 258 [K26502]
  106678754: dolichyl-diphosphooligosaccharide--protein glycosyltransferase subunit KCP2 [K28202]
